Carbapenem biosynthesis - Candidatus Nitrospira inopinata
KEGG pathway nio00332
Organism: Candidatus Nitrospira inopinata (Prokaryotes > Bacteria > Nitrospirota > Nitrospira)
Projected from a reference pathway through KEGG orthologs, so not all of it need apply to this organism.
Class: Metabolism > Biosynthesis of other secondary metabolites

Carbapenems are broad-spectrum beta-lactam antibiotics, which are often considered as the antibiotics of last resort. A naturally occurring carbapenem, thienamycin, was first discovered in Streptomyces cattleya. This diagram shows how a simple carbapenem, carbapenem-3-carboxylate, is synthesized from malonyl-CoA and pyrroline-5-carboxylate. For structurally complex carbapenems, such as thienamycin, olivanic acid, epi-thienamycin and carbapenems of the OA-6129 group, uncertainty remains about the mechanism and timing for the inversion of the C-5 carbapenam bridgehead, the desaturation of the C-2/C-3 bond and the attachment of the C-2 and C-6 side chains.

Reactions:
  L-Glutamate => L-Glutamyl 5-phosphate. ATP + L-Glutamate <=> ADP + L-Glutamyl 5-phosphate (R00239, EC 2.7.2.11). Catalysed by glutamate 5-kinase: proB (NITINOP_3167).
  L-Glutamyl 5-phosphate => L-Glutamate 5-semialdehyde. L-Glutamate 5-semialdehyde + Orthophosphate + NADP+ <=> L-Glutamyl 5-phosphate + NADPH + H+ (R03313, EC 1.2.1.41). Catalysed by glutamate-5-semialdehyde dehydrogenase: proA (NITINOP_2022), proA (NITINOP_2457).
